Pathway: One carbon pool by folate - Polyangium aurulentum
KEGG pathway pauu00670
Organism: Polyangium aurulentum (Prokaryotes > Bacteria > Myxococcota > Polyangium)
Genes are placed on KEGG's reference pathway by orthology. The organism may not use every step.
Class: Metabolism > Metabolism of cofactors and vitamins

## C1-unit interconversion, prokaryotes (module M00140, complete in this genome)
1) Tetrahydrofolate <=> 5,10-Methylenetetrahydrofolate. 5,10-Methylenetetrahydrofolate + Glycine + H2O <=> Tetrahydrofolate + L-Serine (R00945, EC 2.1.2.1). Catalysed by glycine hydroxymethyltransferase: E8A73_027335.
2) 5,10-Methylenetetrahydrofolate <=> 5,10-Methenyltetrahydrofolate. 5,10-Methylenetetrahydrofolate + NADP+ <=> 5,10-Methenyltetrahydrofolate + NADPH (R01220, EC 1.5.1.5). Catalysed by methylenetetrahydrofolate dehydrogenase (NADP+) / methenyltetrahydrofolate cyclohydrolase: folD (E8A73_035495).
3) 5,10-Methenyltetrahydrofolate <=> 10-Formyltetrahydrofolate. 5,10-Methenyltetrahydrofolate + H2O <=> 10-Formyltetrahydrofolate + H+ (R01655, EC 3.5.4.9). Catalysed by methylenetetrahydrofolate dehydrogenase (NADP+) / methenyltetrahydrofolate cyclohydrolase: folD.
4) 10-Formyltetrahydrofolate <=> Tetrahydrofolate. Tetrahydrofolate + Formate + ATP <=> ADP + Orthophosphate + 10-Formyltetrahydrofolate (R00943, EC 6.3.4.3). Catalysed by formate--tetrahydrofolate ligase: E8A73_026780.

## Methionine degradation (module M00035, complete in this genome)
1) L-Methionine => S-Adenosyl-L-methionine. Orthophosphate + Diphosphate + S-Adenosyl-L-methionine <=> ATP + L-Methionine + H2O (R00177, EC 2.5.1.6). Catalysed by S-adenosylmethionine synthetase: metK (E8A73_018645).
2) S-Adenosyl-L-methionine => S-Adenosyl-L-homocysteine. S-Adenosyl-L-methionine + DNA cytosine <=> S-Adenosyl-L-homocysteine + 5-Methylcytosine in DNA (R04858, EC 2.1.1.37). Catalysed by DNA (cytosine-5)-methyltransferase 1: E8A73_047610.
3) S-Adenosyl-L-homocysteine => L-Homocysteine. S-Adenosyl-L-homocysteine + H2O <=> Adenosine + L-Homocysteine (R00192, EC 3.13.2.1). Catalysed by adenosylhomocysteinase: ahcY (E8A73_042755).
4) L-Serine + L-Homocysteine => L-Cystathionine. L-Serine + L-Homocysteine <=> L-Cystathionine + H2O (R01290, EC 4.2.1.22). Catalysed by cystathionine beta-synthase: E8A73_017660.

## Further reactions
L-Cystathionine => L-Cysteine. L-Cystathionine + H2O <=> L-Cysteine + Ammonia + 2-Oxobutanoate (R01001, EC 4.4.1.1). Catalysed by cystathionine gamma-lyase: E8A73_024300, E8A73_040800.
Betaine aldehyde => Betaine. Betaine aldehyde + NAD+ + H2O <=> Betaine + NADH + 2 H+ (R02565, EC 1.2.1.8). Catalysed by betaine-aldehyde dehydrogenase: E8A73_003495.
Betaine aldehyde => Betaine. Betaine aldehyde + NADP+ + H2O <=> Betaine + NADPH + 2 H+ (R02566, EC 1.2.1.8). Catalysed by betaine-aldehyde dehydrogenase: E8A73_003495.
5-Methyltetrahydrofolate <=> Tetrahydrofolate. 5-Methyltetrahydrofolate + L-Homocysteine <=> Tetrahydrofolate + L-Methionine (R00946, EC 2.1.1.13). Catalysed by 5-methyltetrahydrofolate--homocysteine methyltransferase: E8A73_002315; methionine synthase / methylenetetrahydrofolate reductase (NADH): E8A73_016290.
Tetrahydrofolate <=> 5,10-Methylenetetrahydrofolate. [Protein]-S8-aminomethyldihydrolipoyllysine + Tetrahydrofolate <=> Dihydrolipoylprotein + 5,10-Methylenetetrahydrofolate + Ammonia (R04125, EC 2.1.2.10). Catalysed by glycine cleavage system T protein (aminomethyltransferase): E8A73_023735, gcvT (E8A73_027145).
5,10-Methylenetetrahydrofolate => 5-Methyltetrahydrofolate. 5-Methyltetrahydrofolate + NAD+ <=> 5,10-Methylenetetrahydrofolate + NADH + H+ (R07168, EC 1.5.1.54). Catalysed by methionine synthase / methylenetetrahydrofolate reductase (NADH): E8A73_016290.
5,10-Methenyltetrahydrofolate => Folinic acid. Folinic acid <=> 5,10-Methenyltetrahydrofolate + H2O (R02300, EC 2.1.2.10). Catalysed by glycine cleavage system T protein (aminomethyltransferase): E8A73_023735, gcvT.
Folinic acid => 5,10-Methenyltetrahydrofolate. ATP + Folinic acid + H+ <=> ADP + Orthophosphate + 5,10-Methenyltetrahydrofolate (R02301, EC 6.3.3.2). Catalysed by 5-formyltetrahydrofolate cyclo-ligase: E8A73_015885.
5,10-Methenyltetrahydrofolate => Tetrahydrofolate. 5'-Phosphoribosylglycinamide + 5,10-Methenyltetrahydrofolate + H2O <=> 5'-Phosphoribosyl-N-formylglycinamide + Tetrahydrofolate (R04326, EC 2.1.2.2). Catalysed by phosphoribosylglycinamide formyltransferase 1: purN (E8A73_012365).
10-Formyltetrahydrofolate => Tetrahydrofolate. 10-Formyltetrahydrofolate + H2O <=> Formate + Tetrahydrofolate (R00944, EC 3.5.1.10). Catalysed by formyltetrahydrofolate deformylase: purU (E8A73_028380).
10-Formyltetrahydrofolate <=> Tetrahydrofolate. 10-Formyltetrahydrofolate + 5'-Phosphoribosylglycinamide <=> Tetrahydrofolate + 5'-Phosphoribosyl-N-formylglycinamide (R04325, EC 2.1.2.2). Catalysed by phosphoribosylglycinamide formyltransferase 1: purN.
10-Formyltetrahydrofolate <=> Tetrahydrofolate. 10-Formyltetrahydrofolate + 1-(5'-Phosphoribosyl)-5-amino-4-imidazolecarboxamide <=> Tetrahydrofolate + 1-(5'-Phosphoribosyl)-5-formamido-4-imidazolecarboxamide (R04560, EC 2.1.2.3). Catalysed by phosphoribosylaminoimidazolecarboxamide formyltransferase / IMP cyclohydrolase: purH (E8A73_030715).

## Other genes on the map
gcvPA (E8A73_027135): aminomethyl-transferring glycine dehydrogenase subunit GcvPA [K00282; EC 1.4.4.2]
gcvPB (E8A73_019870): aminomethyl-transferring glycine dehydrogenase subunit GcvPB [K00283; EC 1.4.4.2]
lpdA (E8A73_007355): dihydrolipoyl dehydrogenase [K00382; EC 1.8.1.4]
gcvH (E8A73_027140): glycine cleavage system protein GcvH [K02437]

## Modules complete in this genome
Methionine degradation (M00035)
C1-unit interconversion, prokaryotes (M00140)
Cysteine biosynthesis, homocysteine + serine => cysteine (M00338)
Glycine cleavage system (M00621)
